S-adenosyl-L-methionine biosynthesis in Plantimonas leprariae

Class: Amino-acid biosynthesis. Proteins placed by automatic annotation (unreviewed entries).

Other members. Genes: F6X38_01850 (A0A7V7PT66)
